A KEGG organism pathway
Organism: Anastrepha ludens (Mexican fruit fly) (Eukaryotes > Animals > Insects > Diptera)
Derived from the reference map by orthology, which does not show that the pathway is active here.

[Interactions and regulation (reference wiring, genes placed by orthology)]
* wb group (wb, LanA, LanB1, LanB2) activates mys/128857057 [ITGB1].
* Col4a1/vkg/128868003 [COL2A] activates mys/128857057 [ITGB1].
* wb group activates mys/128857057 [ITGB1].
* Col4a1/vkg/128868003 [COL2A] activates mys/128857057 [ITGB1].
* wb group activates mys/128857057 [ITGB1].
* 128866050 [THBS2S] activates mys/128857057 [ITGB1].
* wb group activates mys/128857057 [ITGB1].
* 128861337 [FBN1] activates mys/128857057 [ITGB1].
* 128866050 [THBS2S] activates mys/128857057 [ITGB1].
* Col4a1/vkg/128868003 [COL2A] activates mys/128857057 [ITGB1].
* Col4a1/vkg/128868003 [COL2A] activates mys/128857057 [ITGB1].
* wb group activates mys/128857057 [ITGB1].
* 128866050 [THBS2S] activates mys/128857057 [ITGB1].
* Col4a1 group (Col4a1, vkg, wb, LanA, LanB1, LanB2, Hml, 128868003 [COL2A], 128866050 [THBS2S], 128861337 [FBN1]) activates mys/128857057 [ITGB1].
* mys/128857057 [ITGB1] activates cher/jbug/128855587 [FLNA], rhea, Vinc, Pax, Actn, 128860515 [FERMT2], the complex of parvin + stck + Ilk, Fak and Src64B.
* Pax activates 128854910 [ACTB_G1] group (128854910 [ACTB_G1], 128856877 [ACTB_G1], 128857310 [ACTB_G1], 128862125 [ACTB_G1], 128868764 [ACTB_G1]).
* Vinc activates 128854910 [ACTB_G1] group.
* rhea activates 128854910 [ACTB_G1] group.
* cher/jbug/128855587 [FLNA] activates 128854910 [ACTB_G1] group.
* The complex of parvin + stck + Ilk activates 128854910 [ACTB_G1] group.
* Actn activates 128854910 [ACTB_G1] group.
* Src64B activates Pi3K21B/Pi3K92E.
* Pi3K21B/Pi3K92E indirectly activates Akt.
* Akt activates Tor by phosphorylation.
* Fak activates Pi3K21B/Pi3K92E.
* Ilk inhibits sgg by phosphorylation.
* Ilk activates Akt by phosphorylation.
* sgg inhibits arm by phosphorylation.
* arm indirectly activates 128858409 [CCND2].
* Mtl group (Mtl, Rac1, Rac2, RhoL) indirectly activates 128854910 [ACTB_G1] group.
* Cdc42 indirectly activates 128854910 [ACTB_G1] group.
* Egfr/Pvr/128863247 [IGF1R] binds dock.
* dock binds stck.

[Genes]
* 128868003: collagen alpha-1(I) chain-like [K19719]
* Col4a1 (128862793): collagen alpha-1(IV) chain [K06237]
* vkg (128865404): collagen alpha-5(IV) chain [K06237]
* wb (128863533): laminin subunit alpha-2 [K05637]
* LanA (128862099): laminin subunit alpha [K06240]
* LanB1 (128865305): laminin subunit beta-1 [K05636]
* LanB2 (128859987): laminin subunit gamma-1 [K05635]
* 128857057: integrin beta-PS-like [K05719]
* mys (128857060): integrin beta-PS isoform X1 [K05719]
* 128866050: cartilage oligomeric matrix protein-like isoform X1 [K04659]
* 128861337: fibrillin-2 isoform X1 [K06825]
* Hml (128860532): hemocytin [K03900]
* cher (128855480): filamin-A isoform X1 [K04437]
* 128855587: filamin-A [K04437]
* jbug (128867540): filamin-C isoform X1 [K04437]
* rhea (128861552): talin-1 isoform X1 [K06271]
* Pax (128864973): leupaxin isoform X1 [K05760]
* Vinc (128859122): vinculin [K05700]
* Actn (128858145): alpha-actinin, sarcomeric isoform X1 [K05699]
* 128860515: unc-112-related protein-like [K17083]
* parvin (128858580): beta-parvin [K06275]
* Ilk (128861073): integrin-linked protein kinase [K06272; EC 2.7.11.1]
* stck (128855339): LIM and senescent cell antigen-like-containing domain protein 1 isoform X1 [K23354]
* 128854910: actin-3, muscle-specific [K05692]
* 128856877: actin-5, muscle-specific [K05692]
* 128857310: actin, cytoplasmic A3a [K05692]
* 128862125: actin, indirect flight muscle [K05692]
* 128868764: actin-2, muscle-specific [K05692]
* Mtl (128854781): ras-related C3 botulinum toxin substrate 1 [K04392]
* Rac1 (128859557): ras-related protein Rac1 [K04392]
* Rac2 (128861535): ras-related protein Rac1 [K04392]
* RhoL (128871658): ras-like GTP-binding protein RhoL [K04392]
* Cdc42 (128859133): cdc42 homolog [K04393]
* sgg (128859184): protein kinase 3 isoform X1 [K03083; EC 2.7.11.26]
* arm (128857260): armadillo segment polarity protein isoform X1 [K02105]
* 128858409: uncharacterized protein LOC128858409 [K10151]
* Akt (128869197): RAC serine/threonine-protein kinase [K04456; EC 2.7.11.1]
* Tor (128865209): serine/threonine-protein kinase Tor [K07203; EC 2.7.11.1]
* Fak (128865789): focal adhesion kinase 1 isoform X1 [K05725; EC 2.7.10.2]
* Src64B (128859582): tyrosine-protein kinase Src64B [K05704; EC 2.7.10.2]
* Pi3K92E (128856121): phosphatidylinositol 4,5-bisphosphate 3-kinase catalytic subunit delta isoform [K00922; EC 2.7.1.153]
* Pi3K21B (128863125): phosphatidylinositol 3-kinase regulatory subunit gamma [K02649]
* Egfr (128868674): epidermal growth factor receptor [K04361; EC 2.7.10.1]
* 128863247: insulin-like receptor [K05087; EC 2.7.10.1]
* Pvr (128865117): vascular endothelial growth factor receptor 1 isoform X1 [K05096; EC 2.7.10.1]
* dock (128865335): cytoplasmic protein NCK1 isoform X1 [K19862]

The pathway described above: Integrin signaling - Anastrepha ludens (Mexican fruit fly)
KEGG pathway alud04518
